Pathway: Phosphotransferase system (PTS) - Gilliamella apis
KEGG pathway gaq02060
Organism: Gilliamella apis (Prokaryotes > Bacteria > other Gammaproteobacteria > Gilliamella)
Projected from a reference pathway through KEGG orthologs, so not all of it need apply to this organism.
Class: Environmental Information Processing > Membrane transport

[Interactions and regulation (reference wiring, genes placed by orthology)]
  ptsI activates ptsH/RAM11_07720 [ptsH] by phosphorylation.
  ptsH/RAM11_07720 [ptsH] activates crr, nagE, the complex of RAM11_02150 [malX] + crr, RAM11_01575 [bglF] group (RAM11_01575 [bglF], RAM11_03980 [bglF], RAM11_05740 [bglF], RAM11_07425 [bglF], RAM11_08650 [bglF]), the complex of treB + crr, the complex of celB/RAM11_00845 [celB]/RAM11_08810 [celB] + RAM11_00850 [celA]/RAM11_08800 [celA]/RAM11_09415 [celA] + RAM11_00855 [celC]/RAM11_09405 [celC], the complex of RAM11_00920 [manZ]/RAM11_03365 [manZ]/RAM11_06330 [manZ] + RAM11_00925 [manY] group (RAM11_00925 [manY], RAM11_03370 [manY], RAM11_06335 [manY], RAM11_08785 [manY]) + RAM11_00910 [manXa] group (RAM11_00910 [manXa], RAM11_01750 [manXa], RAM11_06345 [manXa], RAM11_03375 [manX]), the complex of agaV + RAM11_00255 [agaE] + agaW + agaF, agaF, the complex of RAM11_07550 [gatB] + RAM11_07555 [gatC] + RAM11_07560 [gatA], the complex of RAM11_03130 [ulaA]/RAM11_06790 [ulaA]/RAM11_07945 [ulaA] + RAM11_03140 [ulaC]/RAM11_05120 [ulaC]/RAM11_07955 [ulaC] + RAM11_03135 [ulaB] group (RAM11_03135 [ulaB], RAM11_05115 [ulaB], RAM11_06785 [ulaB], RAM11_07950 [ulaB]) and the complex of RAM11_01735 [gfrD] + RAM11_01730 [gfrC] + RAM11_01725 [gfrB] by phosphorylation.
  crr is linked to D-Glucose 6-phosphate (relation type not given).
  The complex of RAM11_00920 [manZ]/RAM11_03365 [manZ]/RAM11_06330 [manZ] + RAM11_00925 [manY] group + RAM11_00910 [manXa] group is linked to D-Mannose 6-phosphate (relation type not given).
  nagE is linked to N-Acetyl-D-glucosamine 6-phosphate (relation type not given).
  The complex of RAM11_02150 [malX] + crr is linked to Maltose 6'-phosphate/D-Glucose 6-phosphate (relation type not given).
  The complex of RAM11_01735 [gfrD] + RAM11_01730 [gfrC] + RAM11_01725 [gfrB] is linked to Fructoselysine 6-phosphate/Glucoselysine-6-phosphate (relation type not given).
  RAM11_01575 [bglF] group is linked to Arbutin 6-phosphate/Salicin 6-phosphate (relation type not given).
  crr is linked to Arbutin 6-phosphate/Salicin 6-phosphate/6-Phospho-beta-D-glucosyl-(1,4)-D-glucose (relation type not given).
  agaF is linked to D-Galactosamine 6-phosphate (relation type not given).
  The complex of agaV + RAM11_00255 [agaE] + agaW + agaF is linked to N-Acetyl-D-galactosamine 6-phosphate (relation type not given).
  crr is linked to N-Acetylmuramic acid 6-phosphate (relation type not given).
  The complex of treB + crr is linked to alpha,alpha'-Trehalose 6-phosphate (relation type not given).
  The complex of RAM11_07550 [gatB] + RAM11_07555 [gatC] + RAM11_07560 [gatA] is linked to Galactitol 1-phosphate (relation type not given).
  The complex of RAM11_03130 [ulaA]/RAM11_06790 [ulaA]/RAM11_07945 [ulaA] + RAM11_03140 [ulaC]/RAM11_05120 [ulaC]/RAM11_07955 [ulaC] + RAM11_03135 [ulaB] group is linked to L-Ascorbate 6-phosphate (relation type not given).
  The complex of celB/RAM11_00845 [celB]/RAM11_08810 [celB] + RAM11_00850 [celA]/RAM11_08800 [celA]/RAM11_09415 [celA] + RAM11_00855 [celC]/RAM11_09405 [celC] is linked to N,N'-Diacetylchitobiose 6'-phosphate/6-Phospho-beta-D-glucosyl-(1,4)-D-glucose (relation type not given).
  ptsI activates fruB/ptsH/RAM11_07720 [ptsH] by phosphorylation.
  fruB/ptsH/RAM11_07720 [ptsH] activates fruA group (fruA, RAM11_01590 [fruA], RAM11_01595 [fruAb], RAM11_01600 [fruB]) by phosphorylation.
  D-Glucose is linked to crr (relation type not given).
  D-Mannose is linked to the complex of RAM11_00920 [manZ]/RAM11_03365 [manZ]/RAM11_06330 [manZ] + RAM11_00925 [manY] group + RAM11_00910 [manXa] group (relation type not given).
  fruK is linked to beta-D-Fructose 1,6-bisphosphate (relation type not given).
  N-Acetyl-D-glucosamine is linked to nagE (relation type not given).
  Maltose/D-Glucose is linked to the complex of RAM11_02150 [malX] + crr (relation type not given).
  Fructoselysine/Glucoselysine is linked to the complex of RAM11_01735 [gfrD] + RAM11_01730 [gfrC] + RAM11_01725 [gfrB] (relation type not given).
  Arbutin/Salicin is linked to RAM11_01575 [bglF] group (relation type not given).
  Arbutin/Salicin/Cellobiose is linked to crr (relation type not given).
  N-Acetyl-D-galactosamine is linked to the complex of agaV + RAM11_00255 [agaE] + agaW + agaF (relation type not given).
  D-Galactosamine is linked to agaF (relation type not given).
  alpha,alpha-Trehalose is linked to the complex of treB + crr (relation type not given).
  N-Acetylmuramate is linked to crr (relation type not given).
  Galactitol is linked to the complex of RAM11_07550 [gatB] + RAM11_07555 [gatC] + RAM11_07560 [gatA] (relation type not given).
  Ascorbate is linked to the complex of RAM11_03130 [ulaA]/RAM11_06790 [ulaA]/RAM11_07945 [ulaA] + RAM11_03140 [ulaC]/RAM11_05120 [ulaC]/RAM11_07955 [ulaC] + RAM11_03135 [ulaB] group (relation type not given).
  Cellobiose/Chitobiose is linked to the complex of celB/RAM11_00845 [celB]/RAM11_08810 [celB] + RAM11_00850 [celA]/RAM11_08800 [celA]/RAM11_09415 [celA] + RAM11_00855 [celC]/RAM11_09405 [celC] (relation type not given).

[Genes]
  ptsI (RAM11_02460): phosphoenolpyruvate-protein phosphotransferase PtsI [K08483; EC 2.7.3.9]
  ptsH (RAM11_02465): phosphocarrier protein Hpr [K02784]
  RAM11_07720: HPr family phosphocarrier protein [K02784]
  crr (RAM11_02455): PTS glucose transporter subunit IIA [K02777; EC 2.7.1.-]
  nagE (RAM11_01780): N-acetylglucosamine-specific PTS transporter subunit IIBC [K02804; EC 2.7.1.193]
  RAM11_02150: PTS transporter subunit EIIC [K02791; EC 2.7.1.199, 2.7.1.208]
  RAM11_01575: beta-glucoside-specific PTS transporter subunit IIABC [K02757; EC 2.7.1.-]
  RAM11_03980: beta-glucoside-specific PTS transporter subunit IIABC [K02757; EC 2.7.1.-]
  RAM11_05740: beta-glucoside-specific PTS transporter subunit IIABC [K02757; EC 2.7.1.-]
  RAM11_07425: beta-glucoside-specific PTS transporter subunit IIABC [K02757; EC 2.7.1.-]
  RAM11_08650: glucose PTS transporter subunit IIA [K02757; EC 2.7.1.-]
  treB (RAM11_01500): PTS trehalose transporter subunit IIBC [K02819; EC 2.7.1.201]
  RAM11_00855: PTS lactose/cellobiose transporter subunit IIA [K02759; EC 2.7.1.196, 2.7.1.205]
  RAM11_09405: PTS cellobiose transporter subunit IIA [K02759; EC 2.7.1.196, 2.7.1.205]
  RAM11_00850: PTS sugar transporter subunit IIB [K02760; EC 2.7.1.196, 2.7.1.205]
  RAM11_08800: PTS sugar transporter subunit IIB [K02760; EC 2.7.1.196, 2.7.1.205]
  RAM11_09415: PTS cellobiose transporter subunit IIB [K02760; EC 2.7.1.196, 2.7.1.205]
  RAM11_00845: PTS transporter subunit EIIC [K02761]
  RAM11_08810: PTS transporter subunit EIIC [K02761]
  celB (RAM11_09395): PTS cellobiose transporter subunit IIC [K02761]
  RAM11_00910: PTS sugar transporter subunit IIA [K02793; EC 2.7.1.191]
  RAM11_01750: PTS sugar transporter subunit IIA [K02793; EC 2.7.1.191]
  RAM11_06345: PTS sugar transporter subunit IIA [K02793; EC 2.7.1.191]
  RAM11_03375: mannose/fructose/sorbose PTS transporter subunit IIA [K02794; EC 2.7.1.191]
  RAM11_00925: PTS sugar transporter subunit IIC [K02795]
  RAM11_03370: PTS mannose/fructose/sorbose transporter subunit IIC [K02795]
  RAM11_06335: PTS sugar transporter subunit IIC [K02795]
  RAM11_08785: PTS sugar transporter subunit IIC [K02795]
  RAM11_00920: PTS system mannose/fructose/sorbose family transporter subunit IID [K02796]
  RAM11_03365: PTS system mannose/fructose/sorbose family transporter subunit IID [K02796]
  RAM11_06330: PTS system mannose/fructose/sorbose family transporter subunit IID [K02796]
  RAM11_01725: PTS sugar transporter subunit IIB [K19507; EC 2.7.1.-]
  RAM11_01730: PTS sugar transporter subunit IIC [K19508]
  RAM11_01735: PTS system mannose/fructose/sorbose family transporter subunit IID [K19509]
  agaF (RAM11_00260): PTS galactosamine/N-acetylgalactosamine transporter subunit IIA [K02744; EC 2.7.1.-]
  agaV (RAM11_00245): PTS N-acetylgalactosamine transporter subunit IIB [K02745; EC 2.7.1.-]
  agaW (RAM11_00250): PTS N-acetylgalactosamine transporter subunit IIC [K02746]
  RAM11_00255: PTS system mannose/fructose/sorbose family transporter subunit IID [K02747]
  RAM11_07560: PTS sugar transporter subunit IIA [K02773; EC 2.7.1.200]
  RAM11_07550: PTS sugar transporter subunit IIB [K02774; EC 2.7.1.200]
  RAM11_07555: PTS transporter subunit IIC [K02775]
  RAM11_03140: PTS sugar transporter subunit IIA [K02821; EC 2.7.1.194]
  RAM11_05120: PTS sugar transporter subunit IIA [K02821; EC 2.7.1.194]
  RAM11_07955: PTS sugar transporter subunit IIA [K02821; EC 2.7.1.194]
  RAM11_03135: PTS sugar transporter subunit IIB [K02822; EC 2.7.1.194]
  RAM11_05115: PTS ascorbate-specific subunit IIBC [K02822; EC 2.7.1.194]
  RAM11_06785: PTS sugar transporter subunit IIB [K02822; EC 2.7.1.194]
  RAM11_07950: PTS sugar transporter subunit IIB [K02822; EC 2.7.1.194]
  RAM11_03130: PTS ascorbate transporter subunit IIC [K03475]
  RAM11_06790: PTS ascorbate transporter subunit IIC [K03475]
  RAM11_07945: PTS ascorbate transporter subunit IIC [K03475]
  fruB (RAM11_03460): fused PTS fructose transporter subunit IIA/HPr protein [K11183; EC 2.7.1.202]
  RAM11_01590: PTS fructose transporter subunit IIC [K02770; EC 2.7.1.202]
  fruA (RAM11_03470): PTS fructose transporter subunit IIBC [K02770; EC 2.7.1.202]
  RAM11_01595: fructose PTS transporter subunit IIB [K02769; EC 2.7.1.202]
  RAM11_01600: fructose PTS transporter subunit IIA [K02768; EC 2.7.1.202]
  fruK (RAM11_03465): 1-phosphofructokinase [K00882; EC 2.7.1.56]
